One subsystem of EMBL GEMs Streptomyces atratus OK008, a genome-scale metabolic model of Streptomyces atratus OK008: 3 reactions and 1 gene.
The model file names no subsystems; reactions are grouped by the subsystem or pathway that their identifiers have in BiGG, VMH, KEGG or MetaCyc, so a group may be only a fragment of its pathway.

1. D-glucarate transport via proton symport, reversible
   D-Glucarate [extracellular space] + H+ [extracellular space] ⇌ D-Glucarate [cytosol] + H+ [cytosol]
   Genes: WP_037701929.1

2. 3-hydroxycinnamic acid transport via proton symport, reversible
   3-hydroxycinnamic acid [extracellular space] + H+ [extracellular space] ⇌ 3-hydroxycinnamic acid [cytosol] + H+ [cytosol]

3. 3-(3-hydroxyphenyl)propionate transport via proton symport, reversible
   3-(3-hydroxy-phenyl)propionate [extracellular space] + H+ [extracellular space] ⇌ 3-(3-hydroxy-phenyl)propionate [cytosol] + H+ [cytosol]

Subsystem: Putative Transporters